# C5-Branched dibasic acid metabolism - Monoraphidium neglectum
KEGG pathway mng00660
Organism: Monoraphidium neglectum (Eukaryotes > Plants > Green algae > Chlorophyceae)
Derived from the reference map by orthology, which does not show that the pathway is active here.
Class: Metabolism > Carbohydrate metabolism

[Isoleucine biosynthesis, pyruvate => 2-oxobutanoate (module M00535, partly present)]
(1) Pyruvate => (R)-2-Methylmalate. Reaction R07399. No gene is listed for this step.
(2) (R)-2-Methylmalate <=> 2-Methylmaleate. (R)-2-Methylmalate <=> 2-Methylmaleate + H2O (R03896, EC 4.2.1.35). Catalysed by 3-isopropylmalate/(R)-2-methylmalate dehydratase large subunit: MNEG_14232; 3-isopropylmalate/(R)-2-methylmalate dehydratase small subunit: MNEG_0568.
(3) 2-Methylmaleate <=> D-erythro-3-Methylmalate. 2-Methylmaleate + H2O <=> D-erythro-3-Methylmalate (R03898, EC 4.2.1.35). Catalysed by 3-isopropylmalate/(R)-2-methylmalate dehydratase large subunit: MNEG_14232; 3-isopropylmalate/(R)-2-methylmalate dehydratase small subunit: MNEG_0568.
(4) D-erythro-3-Methylmalate <=> 2-Oxobutanoate. 2-Oxobutanoate + CO2 + NADH + H+ <=> D-erythro-3-Methylmalate + NAD+ (R00994, EC 1.1.1.85). Catalysed by 3-isopropylmalate dehydrogenase: MNEG_8702.
